EMBL GEMs Gracilibacillus halophilus YIM C55 5: Inorganic Ion Transport and Metabolism
Organism: Gracilibacillus halophilus YIM C55 5
19 reactions and 7 genes.
The model file names no subsystems; reactions are grouped by the subsystem or pathway that their identifiers have in BiGG, VMH, KEGG or MetaCyc, so a group may be only a fragment of its pathway.

reaction | equation | compartment | EC | gene rule | PMID
CAt6pp: Calcium / sodium antiporter (1:1) | Calcium [cytosol] + Sodium [periplasm] <=> Sodium [cytosol] + Calcium [periplasm] | several | - | WP_003463828.1 | -
CD2tpp: Cadmium (+2) transport in via permease (no H+) | Cadmium [periplasm] => Cadmium [cytosol] | several | - | WP_003469162.1 | -
CLt3_2pp: Chloride transport out via proton antiport (2:1) (periplasm) | H+ [cytosol] + 2 Chloride [periplasm] => 2 Chloride [cytosol] + H+ [periplasm] | several | - | - | -
COBALT2tpp: Cobalt transport in via permease (no H+) | Co2+ [periplasm] => Co2+ [cytosol] | several | - | WP_003469162.1 | -
CU2tpp: Copper transport in via permease (no H+) | Cu2+ [periplasm] => Cu2+ [cytosol] | several | - | WP_003469162.1 | -
FDMO: FMNH2-dependent monooxygenase | Reduced FMN + Isethionic acid + O2 => FMN + Glycolaldehyde + H+ + H2O + Sulfite | cytosol | 1.14.14.5 | WP_083875611.1 | -
FDMO2: FMNH2-dependent monooxygenase (methanesulfonate) | Reduced FMN + Methanesulfonate + O2 => Formaldehyde + FMN + H+ + H2O + Sulfite | cytosol | 1.14.14.5 | WP_083875611.1 | -
FDMO3: FMNH2-dependent monooxygenase (ethanesulfonate) | Ethanesulfonate + Reduced FMN + O2 => Acetaldehyde + FMN + H+ + H2O + Sulfite | cytosol | - | WP_083875611.1 | -
FDMO4: FMNH2-dependent monooxygenase (butanesulfonate) | Butanesulfonate + Reduced FMN + O2 => Butanal + FMN + H+ + H2O + Sulfite | cytosol | 1.14.14.5 | WP_083875611.1 | -
FDMO6: FMNH2-dependent monooxygenase (sulfoacetate) | Reduced FMN + O2 + Sulfoacetate => FMN + Glyoxylate + H+ + H2O + Sulfite | cytosol | - | WP_083875611.1 | -
FE2tpp: Iron (+2) transport in via permease (no H+) | Fe2+ [periplasm] => Fe2+ [cytosol] | several | - | WP_003469162.1 | -
FE3abcpp: Iron (III) transport via ABC system (periplasm to cytoplasm) | ATP [cytosol] + H2O [cytosol] + Fe3+ [periplasm] => ADP [cytosol] + Fe3+ [cytosol] + H+ [cytosol] + Phosphate [cytosol] | several | 3.6.3.30 | - | -
Kt3pp: Potassium transport out via proton antiport (periplasm) | Potassium [cytosol] + H+ [periplasm] => H+ [cytosol] + Potassium [periplasm] | several | - | WP_040513767.1 | -
MG2uabcpp: Magnesium (Mg+2) ABC transporter (ubtake, periplasm) | ATP [cytosol] + H2O [cytosol] + Magnesium [periplasm] => ADP [cytosol] + H+ [cytosol] + Magnesium [cytosol] + Phosphate [cytosol] | several | 3.6.3.2 | WP_083875603.1 | -
MN2tpp: Manganese transport in via permease (no H+) | Mn2+ [periplasm] => Mn2+ [cytosol] | several | - | WP_003469162.1 | -
NAt3pp: Sodium transport out via proton antiport (cytoplasm to periplasm) | Sodium [cytosol] + H+ [periplasm] => H+ [cytosol] + Sodium [periplasm] | several | - | WP_003465174.1 or WP_003473258.1 or WP_040513767.1 | -
NH4tpp: Ammonia reversible transport (periplasm) | Ammonium [periplasm] <=> Ammonium [cytosol] | several | - | none (spontaneous) | -
SULabcpp: Sulfate transport via ABC system (periplasm) | ATP [cytosol] + H2O [cytosol] + Sulfate [periplasm] => ADP [cytosol] + H+ [cytosol] + Phosphate [cytosol] + Sulfate [cytosol] | several | 3.6.3.25 | - | -
ZN2tpp: Zinc transport in via permease (no H+) | Zinc [periplasm] => Zinc [cytosol] | several | - | WP_003469162.1 | -